A KEGG organism pathway
Organism: Haloplanus rallus (Prokaryotes > Archaea > Methanobacteriota > Haloplanus)
Derived from the reference map by orthology, which does not show that the pathway is active here.

Reactions
  trans,trans-Farnesyl diphosphate => Presqualene diphosphate. 2 trans,trans-Farnesyl diphosphate <=> Diphosphate + Presqualene diphosphate (R00702, EC 2.5.1.21). Catalysed by farnesyl-diphosphate farnesyltransferase: EI982_08915.
  Presqualene diphosphate => Squalene. Presqualene diphosphate + NADPH + H+ <=> Diphosphate + Squalene + NADP+ (R02872, EC 2.5.1.21). Catalysed by farnesyl-diphosphate farnesyltransferase: EI982_08915.

This pathway is Steroid biosynthesis - Haloplanus rallus.
KEGG pathway hra00100
Class: Metabolism > Lipid metabolism
